Lipopolysaccharide biosynthesis in Novosphingobium chloroacetimidivorans

Class: Bacterial outer membrane biogenesis. Proteins placed by automatic annotation (unreviewed entries).

Member: 3-deoxy-8-phosphooctulonate synthase (EC 2.5.1.55). Genes: kdsA (HNO88_003912, A0A7W7KEH5)
  D-arabinose 5-phosphate + phosphoenolpyruvate + H2O = 3-deoxy-alpha-D-manno-2-octulosonate-8-phosphate + phosphate [RHEA:14053]
